UDP-α-D-glucuronate biosynthesis (from UDP-glucose)

Organism: Salvia miltiorrhiza Bunge
Source: RedsageCyc enzyme list, placed on PMN pathways by enzyme name (computationally predicted pathway/genome database)

Reactions in order:
1. UDP-α-D-glucose + H2O + 2 NAD+ => UDP-α-D-glucuronate + 2 NADH + 3 H+ (EC 1.1.1.22; UGD-RXN)
   enzyme: UDP-glucose 6-dehydrogenase, encoded by SMIL_00020936, SMIL_00011981, SMIL_00008825

Genes (3): SMIL_00020936, SMIL_00011981, SMIL_00008825

Identifier: PWY-7346
Synonyms: UDP-α-D-glucuronate biosynthesis; UDP-glucuronic acid biosynthesis (from UDP-glucose); UDP-GlcA biosynthesis
Pathway class: UDP-sugar Biosynthesis
Part of: UDP-α-D-xylose biosynthesis
Linked pathways: UDP-α-D-glucose -> UDP-α-D-glucose biosynthesis I
Evidence in the reference record: experimental

Summary (from the reference record of this pathway):
General Background UDP-α-D-glucuronate is a common compound found in all kingdoms of life. In some Gram-negative bacteria it is a precursor for synthesis of the O-antigen, a component of the outer membrane lipopolysaccharides (see superpathway of UDP-glucose-derived O-antigen building blocks biosynthesis), or of cell wall components such as colanic acid (see colanic acid building blocks biosynthesis). In some Gram-positive bacteria it is involved in the synthesis of the capsular polysaccharide [PMID 7929009]. In plants a large amount of the cell-wall biomass is derived from UDP-α-D-glucuronate through the complex interconversion of nucleotide sugars (for review see [PMID 15134748]). UDP-α-D-glucuronate is converted to a number of other sugars including UDP-α-D-galacturonate, UDP-α-D-xylose and UDP-β-L-arabinopyranose (see UDP-sugars interconversion), which form diverse plant cell wall hemicellulose polymers. In animals UDP-α-D-glucuronate is an intermediate in the synthesis of L-ascorbate by certain organsisms (see L-ascorbate biosynthesis IV and L-ascorbate biosynthesis V). The other anomeric form, β-D-glucuronate, is found in glycosaminoglycan side chains of proteoglycan core proteins and polymers, such as hyaluronan and chondroitin sulfate. It is also the substrate for liver glucuronosyltransferases that glucuronidate xenobiotics and some endogenous compounds in an important pathway for the metabolism of toxins and drugs. The resulting glucuronides are rapidly excreted through the biliary tract or kidneys (in [PMID 9737970]). About This Pathway The most common route for formation of UDP-α-D-glucuronate is by the hydroxylation of UDP-α-D-glucose, catalyzed by EC 1.1.1.22, UDP-glucose 6-dehydrogenase. A second route has been observed in plants, starting with the polyol myo-inositol (see UDP-α-D-glucuronate biosynthesis (from myo-inositol)).
